D-alanine biosynthesis in Carnobacterium maltaromaticum LMA28

Class: Amino-acid biosynthesis. Proteins placed by automatic annotation (unreviewed entries).

Sub-pathway: D-alanine from L-alanine
Step 1 of 1: alanine racemase (EC 5.1.1.1). Genes: alr (BN424_591, K8E248)
  L-alanine = D-alanine [RHEA:20249]
